Organism: Equus asinus. Proteins placed by automatic annotation (unreviewed entries).

Member: alpha-1,3-mannosyl-glycoprotein 2-beta-N-acetylglucosaminyltransferase (EC 2.4.1.101). Genes: MGAT1 (A0A8C4LYT5)
  N(4)-(alpha-D-Man-(1->3)-[alpha-D-Man-(1->3)-[alpha-D-Man-(1->6)]-alpha-D-Man-(1->6)]-beta-D-Man-(1->4)-beta-D-GlcNAc-(1->4)-beta-D-GlcNAc)-L-asparaginyl-[protein] (N-glucan mannose isomer 5A1,2) + UDP-N-acetyl-alpha-D-glucosamine = N(4)-{beta-D-GlcNAc-(1->2)-alpha-D-Man-(1->3)-[alpha-D-Man-(1->3)-[alpha-D-Man-(1->6)]-alpha-D-Man-(1->6)]-beta-D-Man-(1->4)-beta-D-GlcNAc-(1->4)-beta-D-GlcNAc}-L-asparaginyl-[protein] + UDP + H(+) [RHEA:11456]
Member: D-ribitol-5-phosphate cytidylyltransferase (EC 2.7.7.40). Genes: CRPPA (A0A8C4MVY0)
  D-ribitol 5-phosphate + CTP + H(+) = CDP-L-ribitol + diphosphate [RHEA:12456]
  D-ribose 5-phosphate + CTP + H(+) = CDP-D-ribose + diphosphate [RHEA:53872]
  D-ribulose 5-phosphate + CTP + H(+) = CDP-D-ribulose + diphosphate [RHEA:53612]
Member: alpha-1,6-mannosyl-glycoprotein 2-beta-N-acetylglucosaminyltransferase (EC 2.4.1.143). Genes: MGAT2 (A0A8C4LIA1)
  an N(4)-{beta-D-GlcNAc-(1->2)-alpha-D-Man-(1->3)-[alpha-D-Man-(1->6)]-beta-D-Man-(1->4)-beta-D-GlcNAc-(1->4)-beta-D-GlcNAc}-L-asparaginyl-[protein] + UDP-N-acetyl-alpha-D-glucosamine = N(4)-{beta-D-GlcNAc-(1->2)-alpha-D-Man-(1->3)-[beta-D-GlcNAc-(1->2)-alpha-D-Man-(1->6)]-beta-D-Man-(1->4)-beta-D-GlcNAc-(1->4)-beta-D-GlcNAc}-L-asparaginyl-[protein] + UDP + H(+) [RHEA:12941]
Member: glycoprotein 6-alpha-L-fucosyltransferase (EC 2.4.1.68). Genes: FUT8 (A0A8C4LKK9)
  N(4)-{beta-D-GlcNAc-(1->2)-alpha-D-Man-(1->3)-[beta-D-GlcNAc-(1->2)-alpha-D-Man-(1->6)]-beta-D-Man-(1->4)-beta-D-GlcNAc-(1->4)-beta-D-GlcNAc}-L-asparaginyl-[protein] + GDP-beta-L-fucose = an N(4)-{beta-D-GlcNAc-(1->2)-alpha-D-Man-(1->3)-[beta-D-GlcNAc-(1->2)-alpha-D-Man-(1->6)]-beta-D-Man-(1->4)-beta-D-GlcNAc-(1->4)-[alpha-L-Fuc-(1->6)]-beta-D-GlcNAc}-L-asparaginyl-[protein] + GDP + H(+) [RHEA:12985]
Member: UDP-N-acetylglucosamine--dolichyl-phosphate N-acetylglucosaminephosphotransferase (EC 2.7.8.15). Genes: DPAGT1 (A0A8C4L928)
  a di-trans,poly-cis-dolichyl phosphate + UDP-N-acetyl-alpha-D-glucosamine = an N-acetyl-alpha-D-glucosaminyl-diphospho-di-trans,poly-cis-dolichol + UMP [RHEA:13289]
Member: dolichyldiphosphatase (EC 3.6.1.43). Genes: DOLPP1 (A0A8C4PKI6)
  a di-trans,poly-cis-dolichyl diphosphate + H2O = a di-trans,poly-cis-dolichyl phosphate + phosphate + H(+) [RHEA:14385]
Member: xylosylprotein 4-beta-galactosyltransferase (EC 2.4.1.133). Genes: B4GALT7 (A0A8C4LXS6)
  3-O-(beta-D-xylosyl)-L-seryl-[protein] + UDP-alpha-D-galactose = 3-O-(beta-D-galactosyl-(1->4)-beta-D-xylosyl)-L-seryl-[protein] + UDP + H(+) [RHEA:15297]
Member: alpha-1,6-mannosyl-glycoprotein 6-beta-N-acetylglucosaminyltransferase (EC 2.4.1.155). Genes: MGAT5B (A0A8C4L540), MGAT5 (A0A8C4LE35)
  N(4)-{beta-D-GlcNAc-(1->2)-[beta-D-GlcNAc-(1->4)]-alpha-D-Man-(1->3)-[beta-D-GlcNAc-(1->2)-alpha-D-Man-(1->6)]-beta-D-Man-(1->4)-beta-D-GlcNAc-(1->4)-beta-D-GlcNAc}-L-asparaginyl-[protein] + UDP-N-acetyl-alpha-D-glucosamine = N(4)-{beta-D-GlcNAc-(1->2)-[beta-D-GlcNAc-(1->4)]-alpha-D-Man-(1->3)-[beta-D-GlcNAc-(1->2)-[beta-D-GlcNAc-(1->6)]-alpha-D-Man-(1->6)]-beta-D-Man-(1->4)-beta-D-GlcNAc-(1->4)-beta-D-GlcNAc}-L-asparaginyl-[protein] + UDP + H(+) [RHEA:16921]
Member: dolichyl-phosphate-mannose--protein mannosyltransferase (EC 2.4.1.109). Genes: POMT2 (A0A8C4MYX4)
  a di-trans,poly-cis-dolichyl beta-D-mannosyl phosphate + L-seryl-[protein] = 3-O-(alpha-D-mannosyl)-L-seryl-[protein] + a di-trans,poly-cis-dolichyl phosphate + H(+) [RHEA:17377]
  a di-trans,poly-cis-dolichyl beta-D-mannosyl phosphate + L-threonyl-[protein] = 3-O-(alpha-D-mannosyl)-L-threonyl-[protein] + a di-trans,poly-cis-dolichyl phosphate + H(+) [RHEA:53396]
Member: N-acetyllactosamine synthase (EC 2.4.1.90); beta-N-acetylglucosaminylglycopeptide beta-1,4-galactosyltransferase (EC 2.4.1.38). Genes: B4GALT4 (A0A8C4LZC8)
  N-acetyl-D-glucosamine + UDP-alpha-D-galactose = beta-D-galactosyl-(1->4)-N-acetyl-D-glucosamine + UDP + H(+) [RHEA:17745]
  an N-acetyl-beta-D-glucosaminyl derivative + UDP-alpha-D-galactose = a beta-D-galactosyl-(1->4)-N-acetyl-beta-D-glucosaminyl derivative + UDP + H(+) [RHEA:22932]
  a neolactoside IV(3)-beta-GlcNAc-nLc4Cer + UDP-alpha-D-galactose = a neolactoside nLc6Cer + UDP + H(+) [RHEA:62548]
  a beta-D-glucosylceramide + UDP-alpha-D-galactose = a beta-D-galactosyl-(1->4)-beta-D-glucosyl-(1<->1)-ceramide + UDP + H(+) [RHEA:62552]
Member: N-acetyllactosamine synthase (EC 2.4.1.90); beta-N-acetylglucosaminylglycopeptide beta-1,4-galactosyltransferase (EC 2.4.1.38). Genes: B4GALT2 (A0A8C4KW80)
  N-acetyl-D-glucosamine + UDP-alpha-D-galactose = beta-D-galactosyl-(1->4)-N-acetyl-D-glucosamine + UDP + H(+) [RHEA:17745]
  an N-acetyl-beta-D-glucosaminyl derivative + UDP-alpha-D-galactose = a beta-D-galactosyl-(1->4)-N-acetyl-beta-D-glucosaminyl derivative + UDP + H(+) [RHEA:22932]
  a beta-D-glucosylceramide + UDP-alpha-D-galactose = a beta-D-galactosyl-(1->4)-beta-D-glucosyl-(1<->1)-ceramide + UDP + H(+) [RHEA:62552]
  a neolactoside IV(3)-beta-GlcNAc-nLc4Cer + UDP-alpha-D-galactose = a neolactoside nLc6Cer + UDP + H(+) [RHEA:62548]
Member: N-acetyllactosamine synthase (EC 2.4.1.90); neolactotriaosylceramide beta-1,4-galactosyltransferase (EC 2.4.1.275); beta-N-acetylglucosaminylglycopeptide beta-1,4-galactosyltransferase (EC 2.4.1.38). Genes: B4GALT3 (A0A8C4LYY0)
  N-acetyl-D-glucosamine + UDP-alpha-D-galactose = beta-D-galactosyl-(1->4)-N-acetyl-D-glucosamine + UDP + H(+) [RHEA:17745]
  a beta-D-GlcNAc-(1->3)-beta-D-Gal-(1->4)-beta-D-Glc-(1<->1)-Cer(d18:1(4E)) + UDP-alpha-D-galactose = a neolactoside nLc4Cer(d18:1(4E)) + UDP + H(+) [RHEA:31499]
  an N-acetyl-beta-D-glucosaminyl derivative + UDP-alpha-D-galactose = a beta-D-galactosyl-(1->4)-N-acetyl-beta-D-glucosaminyl derivative + UDP + H(+) [RHEA:22932]
  a neolactoside IV(3)-beta-GlcNAc-nLc4Cer + UDP-alpha-D-galactose = a neolactoside nLc6Cer + UDP + H(+) [RHEA:62548]
  a beta-D-glucosylceramide + UDP-alpha-D-galactose = a beta-D-galactosyl-(1->4)-beta-D-glucosyl-(1<->1)-ceramide + UDP + H(+) [RHEA:62552]
Member: N-acetyllactosamine synthase (EC 2.4.1.90); neolactotriaosylceramide beta-1,4-galactosyltransferase (EC 2.4.1.275); beta-N-acetylglucosaminylglycopeptide beta-1,4-galactosyltransferase (EC 2.4.1.38). Genes: B4GALT3 (A0A8C4PNB0)
  N-acetyl-D-glucosamine + UDP-alpha-D-galactose = beta-D-galactosyl-(1->4)-N-acetyl-D-glucosamine + UDP + H(+) [RHEA:17745]
  a beta-D-GlcNAc-(1->3)-beta-D-Gal-(1->4)-beta-D-Glc-(1<->1)-Cer(d18:1(4E)) + UDP-alpha-D-galactose = a neolactoside nLc4Cer(d18:1(4E)) + UDP + H(+) [RHEA:31499]
  an N-acetyl-beta-D-glucosaminyl derivative + UDP-alpha-D-galactose = a beta-D-galactosyl-(1->4)-N-acetyl-beta-D-glucosaminyl derivative + UDP + H(+) [RHEA:22932]
  a beta-D-glucosylceramide + UDP-alpha-D-galactose = a beta-D-galactosyl-(1->4)-beta-D-glucosyl-(1<->1)-ceramide + UDP + H(+) [RHEA:62552]
  a neolactoside IV(3)-beta-GlcNAc-nLc4Cer + UDP-alpha-D-galactose = a neolactoside nLc6Cer + UDP + H(+) [RHEA:62548]
Member: N-acetylglucosaminyl-proteoglycan 4-beta-glucuronosyltransferase (EC 2.4.1.225). Genes: EXT1 (A0A8C4MY97)
  3-O-{alpha-D-GlcNAc-[(1->4)-beta-D-GlcA-(1->4)-alpha-D-GlcNAc](n)-(1->4)-beta-D-GlcA-(1->3)-beta-D-Gal-(1->3)-beta-D-Gal-(1->4)-beta-D-Xyl}-L-seryl-[protein] + UDP-alpha-D-glucuronate = 3-O-{[(1->4)-beta-D-GlcA-(1->4)-alpha-D-GlcNAc](n+1)-(1->4)-beta-D-GlcA-(1->3)-beta-D-Gal-(1->3)-beta-D-Gal-(1->4)-beta-D-Xyl}-L-seryl-[protein] + UDP + H(+) [RHEA:20908]
Member: dolichyl-phosphate beta-D-mannosyltransferase (EC 2.4.1.83). Genes: DPM1 (A0A8C4MZZ1)
  a di-trans,poly-cis-dolichyl phosphate + GDP-alpha-D-mannose = a di-trans,poly-cis-dolichyl beta-D-mannosyl phosphate + GDP [RHEA:21184]
Member: dolichyl-diphosphooligosaccharide--protein glycotransferase (EC 2.4.99.18). Genes: STT3A (A0A8C4L4X1), STT3B (A0A8C4LFQ6)
  a di-trans,poly-cis-dolichyl diphosphooligosaccharide + L-asparaginyl-[protein] = N(4)-(oligosaccharide-(1->4)-N-acetyl-beta-D-glucosaminyl-(1->4)-N-acetyl-beta-D-glucosaminyl)-L-asparaginyl-[protein] + a di-trans,poly-cis-dolichyl diphosphate + H(+) [RHEA:22980]
Member: galactosylgalactosylxylosylprotein 3-beta-glucuronosyltransferase (EC 2.4.1.135). Genes: B3GAT1 (A0A8C4MZT3), B3GAT2 (A0A8C4PHR5), B3GAT3 (A0A8C4PL76)
  3-O-(beta-D-galactosyl-(1->3)-beta-D-galactosyl-(1->4)-beta-D-xylosyl)-L-seryl-[protein] + UDP-alpha-D-glucuronate = 3-O-(beta-D-GlcA-(1->3)-beta-D-Gal-(1->3)-beta-D-Gal-(1->4)-beta-D-Xyl)-L-seryl-[protein] + UDP + H(+) [RHEA:24168]
Member: GDP-Man:Man2GlcNAc2-PP-dolichol alpha-1,6-mannosyltransferase (EC 2.4.1.257); GDP-Man:Man1GlcNAc2-PP-dolichol alpha-1,3-mannosyltransferase (EC 2.4.1.132). Genes: ALG2 (A0A8C4MZX7)
  an alpha-D-Man-(1->3)-beta-D-Man-(1->4)-beta-D-GlcNAc-(1->4)-alpha-D-GlcNAc-diphospho-di-trans,poly-cis-dolichol + GDP-alpha-D-mannose = an alpha-D-Man-(1->3)-[alpha-D-Man-(1->6)]-beta-D-Man-(1->4)-beta-D-GlcNAc-(1->4)-alpha-D-GlcNAc-diphospho-di-trans,poly-cis-dolichol + GDP + H(+) [RHEA:29519]
  a beta-D-Man-(1->4)-beta-D-GlcNAc-(1->4)-alpha-D-GlcNAc-diphospho-di-trans,poly-cis-dolichol + GDP-alpha-D-mannose = an alpha-D-Man-(1->3)-beta-D-Man-(1->4)-beta-D-GlcNAc-(1->4)-alpha-D-GlcNAc-diphospho-di-trans,poly-cis-dolichol + GDP + H(+) [RHEA:29515]
Member: GDP-Man:Man3GlcNAc2-PP-dolichol alpha-1,2-mannosyltransferase (EC 2.4.1.131). Genes: ALG11 (A0A8C4MI80)
  an alpha-D-Man-(1->3)-[alpha-D-Man-(1->6)]-beta-D-Man-(1->4)-beta-D-GlcNAc-(1->4)-alpha-D-GlcNAc-diphospho-di-trans,poly-cis-dolichol + 2 GDP-alpha-D-mannose = an alpha-D-Man-(1->2)-alpha-D-Man-(1->2)-alpha-D-Man-(1->3)-[alpha-D-Man-(1->6)]-beta-D-Man-(1->4)-beta-D-GlcNAc-(1->4)-alpha-D-GlcNAc-diphospho-di-trans,poly-cis-dolichol + 2 GDP + 2 H(+) [RHEA:29523]
Member: dolichyl-P-Man:Man5GlcNAc2-PP-dolichol alpha-1,3-mannosyltransferase (EC 2.4.1.258). Genes: ALG3 (A0A8C4M3J3)
  an alpha-D-Man-(1->2)-alpha-D-Man-(1->2)-alpha-D-Man-(1->3)-[alpha-D-Man-(1->6)]-beta-D-Man-(1->4)-beta-D-GlcNAc-(1->4)-alpha-D-GlcNAc-diphospho-di-trans,poly-cis-dolichol + a di-trans,poly-cis-dolichyl beta-D-mannosyl phosphate = an alpha-D-Man-(1->2)-alpha-D-Man-(1->2)-alpha-D-Man-(1->3)-[alpha-D-Man-(1->3)-alpha-D-Man-(1->6)]-beta-D-Man-(1->4)-beta-D-GlcNAc-(1->4)-alpha-D-GlcNAc-diphospho-di-trans,poly-cis-dolichol + a di-trans,poly-cis-dolichyl phosphate + H(+) [RHEA:29527]
Member: dolichyl-P-Man:Man7GlcNAc2-PP-dolichol alpha-1,6-mannosyltransferase (EC 2.4.1.260). Genes: ALG12 (A0A8C4PUD6)
  an alpha-D-Man-(1->2)-alpha-D-Man-(1->2)-alpha-D-Man-(1->3)-[alpha-D-Man-(1->2)-alpha-D-Man-(1->3)-alpha-D-Man-(1->6)]-beta-D-Man-(1->4)-beta-D-GlcNAc-(1->4)-alpha-D-GlcNAc-diphospho-di-trans,poly-cis-dolichol + a di-trans,poly-cis-dolichyl beta-D-mannosyl phosphate = an alpha-D-Man-(1->2)-alpha-D-Man-(1->2)-alpha-D-Man-(1->3)-[alpha-D-Man-(1->2)-alpha-D-Man-(1->3)-[alpha-D-Man-(1->6)]-alpha-D-Man-(1->6)]-beta-D-Man-(1->4)-beta-D-GlcNAc-(1->4)-alpha-D-GlcNAc-diphospho-di-trans,poly-cis-dolichol + a di-trans,poly-cis-dolichyl phosphate + H(+) [RHEA:29535]
Member: dolichyl-P-Glc:Man9GlcNAc2-PP-dolichol alpha-1,3-glucosyltransferase (EC 2.4.1.267). Genes: ALG6 (A0A8C4PK59)
  an alpha-D-Man-(1->2)-alpha-D-Man-(1->2)-alpha-D-Man-(1->3)-[alpha-D-Man-(1->2)-alpha-D-Man-(1->3)-[alpha-D-Man-(1->2)-alpha-D-Man-(1->6)]-alpha-D-Man-(1->6)]-beta-D-Man-(1->4)-beta-D-GlcNAc-(1->4)-alpha-D-GlcNAc-diphospho-di-trans,poly-cis-dolichol + a di-trans,poly-cis-dolichyl beta-D-glucosyl phosphate = an alpha-D-Glc-(1->3)-alpha-D-Man-(1->2)-alpha-D-Man-(1->2)-alpha-D-Man-(1->3)-[alpha-D-Man-(1->2)-alpha-D-Man-(1->3)-[alpha-D-Man-(1->2)-alpha-D-Man-(1->6)]-alpha-D-Man-(1->6)]-beta-D-Man-(1->4)-beta-D-GlcNAc-(1->4)-alpha-D-GlcNAc-diphospho-di-trans,poly-cis-dolichol + a di-trans,poly-cis-dolichyl phosphate + H(+) [RHEA:30635]
Member: glucosylceramide beta-1,4-galactosyltransferase (EC 2.4.1.274). Genes: B4GALT6 (A0A8C4MM81), B4GALT5 (A0A8C4N020)
  a beta-D-glucosyl-(1<->1')-N-acylsphing-4-enine + UDP-alpha-D-galactose = a beta-D-Gal-(1->4)-beta-D-Glc-(1<->1)-Cer(d18:1(4E)) + UDP + H(+) [RHEA:31495]
Member: protein O-mannose beta-1,4-N-acetylglucosaminyltransferase (EC 2.4.1.312). Genes: POMGNT2 (A0A8C4PJZ4)
  3-O-(alpha-D-mannosyl)-L-threonyl-[protein] + UDP-N-acetyl-alpha-D-glucosamine = 3-O-(N-acetyl-beta-D-glucosaminyl-(1->4)-alpha-D-mannosyl)-L-threonyl-[protein] + UDP + H(+) [RHEA:37663]
Member. Genes: B4GAT1 (A0A8C4LBJ6)
  3-O-[beta-D-Xyl-(1->4)-Rib-ol-P-Rib-ol-P-3-beta-D-GalNAc-(1->3)-beta-D-GlcNAc-(1->4)-(O-6-P-alpha-D-Man)]-Thr-[protein] + UDP-alpha-D-glucuronate = 3-O-[beta-D-GlcA-(1->3)-beta-D-Xyl-(1->4)-Rib-ol-P-Rib-ol-P-3-beta-D-GalNAc-(1->3)-beta-D-GlcNAc-(1->4)-(O-6-P-alpha-D-Man)]-Thr-[protein] + UDP + H(+) [RHEA:46860]
Member. Genes: ENSEASG00005004684.2 (A0A8C4L3Q0)
  a ganglioside GM1 + GDP-beta-L-fucose = a ganglioside Fuc-GM1 + GDP + H(+) [RHEA:48292]
Member: polypeptide N-acetylgalactosaminyltransferase (EC 2.4.1.41). Genes: GALNT10 (A0A8C4KTQ5), GALNT11 (A0A8C4L4C8), GALNT15 (A0A8C4LD30), GALNT14 (A0A8C4LIA9), GALNT17 (A0A8C4LPY6), GALNT2 (A0A8C4M3K0), GALNT16 (A0A8C4MC30), GALNT9 (A0A8C4ME41), GALNT12 (A0A8C4MZV7), GALNTL6 (A0A8C4N1Z2)
  L-threonyl-[protein] + UDP-N-acetyl-alpha-D-galactosamine = a 3-O-[N-acetyl-alpha-D-galactosaminyl]-L-threonyl-[protein] + UDP + H(+) [RHEA:52424]
  L-seryl-[protein] + UDP-N-acetyl-alpha-D-galactosamine = a 3-O-[N-acetyl-alpha-D-galactosaminyl]-L-seryl-[protein] + UDP + H(+) [RHEA:23956]
Member: ditrans,polycis-polyprenyl diphosphate synthase [(2E,6E)-farnesyl diphosphate specific] (EC 2.5.1.87). Genes: NUS1 (A0A8C4LJW1)
  n isopentenyl diphosphate + (2E,6E)-farnesyl diphosphate = a di-trans,poly-cis-polyprenyl diphosphate + n diphosphate [RHEA:53008]
Member: dolichyl-phosphate-mannose--protein mannosyltransferase (EC 2.4.1.109). Genes: POMT1 (A0A8C4LL97)
  a di-trans,poly-cis-dolichyl beta-D-mannosyl phosphate + L-threonyl-[protein] = 3-O-(alpha-D-mannosyl)-L-threonyl-[protein] + a di-trans,poly-cis-dolichyl phosphate + H(+) [RHEA:53396]
  a di-trans,poly-cis-dolichyl beta-D-mannosyl phosphate + L-seryl-[protein] = 3-O-(alpha-D-mannosyl)-L-seryl-[protein] + a di-trans,poly-cis-dolichyl phosphate + H(+) [RHEA:17377]
Member: D-ribitol-5-phosphate cytidylyltransferase (EC 2.7.7.40). Genes: CRPPA (A0A8C4PUH1)
  D-ribulose 5-phosphate + CTP + H(+) = CDP-D-ribulose + diphosphate [RHEA:53612]
  D-ribose 5-phosphate + CTP + H(+) = CDP-D-ribose + diphosphate [RHEA:53872]
  D-ribitol 5-phosphate + CTP + H(+) = CDP-L-ribitol + diphosphate [RHEA:12456]
Member: D-ribitol-5-phosphate cytidylyltransferase (EC 2.7.7.40). Genes: CRPPA (A0A8C4MVL9)
  D-ribose 5-phosphate + CTP + H(+) = CDP-D-ribose + diphosphate [RHEA:53872]
  D-ribitol 5-phosphate + CTP + H(+) = CDP-L-ribitol + diphosphate [RHEA:12456]
  D-ribulose 5-phosphate + CTP + H(+) = CDP-D-ribulose + diphosphate [RHEA:53612]
Member. Genes: POMGNT1 (A0A8C4L9T2)
  3-O-(alpha-D-mannosyl)-L-threonyl-[protein] + UDP-N-acetyl-alpha-D-glucosamine = 3-O-(N-acetyl-beta-D-glucosaminyl-(1->2)-alpha-D-mannosyl)-L-threonyl-[protein] + UDP + H(+) [RHEA:54128]
Member. Genes: FUT7 (A0A8C4ML79)
  an N-acetyl-alpha-neuraminyl-(2->3)-beta-D-galactosyl-(1->4)-N-acetyl-beta-D-glucosaminyl derivative + GDP-beta-L-fucose = an alpha-Neu5Ac-(2->3)-beta-D-Gal-(1->4)-[alpha-L-Fuc-(1->3)]-beta-D-GlcNAc derivative + GDP + H(+) [RHEA:56076]
Member: 4-galactosyl-N-acetylglucosaminide 3-alpha-L-fucosyltransferase (EC 2.4.1.152); 3-galactosyl-N-acetylglucosaminide 4-alpha-L-fucosyltransferase (EC 2.4.1.65). Genes: LOC106832782 (A0A8C4PVE8)
  an N-acetyl-alpha-neuraminyl-(2->3)-beta-D-galactosyl-(1->4)-N-acetyl-beta-D-glucosaminyl derivative + GDP-beta-L-fucose = an alpha-Neu5Ac-(2->3)-beta-D-Gal-(1->4)-[alpha-L-Fuc-(1->3)]-beta-D-GlcNAc derivative + GDP + H(+) [RHEA:56076]
  a beta-D-galactosyl-(1->4)-N-acetyl-beta-D-glucosaminyl derivative + GDP-beta-L-fucose = a beta-D-galactosyl-(1->4)-[alpha-L-fucosyl-(1->3)]-N-acetyl-beta-D-glucosaminyl derivative + GDP + H(+) [RHEA:14257]
  an alpha-Neu5Ac-(2->3)-beta-D-Gal-(1->4)-beta-D-GlcNAc-(1->3)-beta-D-Gal-(1->4)-[alpha-L-Fuc-(1->3)]-beta-D-GlcNAc derivative + GDP-beta-L-fucose = an alpha-Neu5Ac-(2->3)-beta-D-Gal-(1->4)-[alpha-L-Fuc-(1->3)]-beta-D-GlcNAc-(1->3)-beta-D-Gal-(1->4)-[alpha-L-Fuc-(1->3)]-beta-D-GlcNAc derivative + GDP + H(+) [RHEA:52864]
  beta-D-galactosyl-(1->4)-N-acetyl-D-glucosamine + GDP-beta-L-fucose = beta-D-galactosyl-(1->4)-[alpha-L-fucosyl-(1->3)]-N-acetyl-D-glucosamine + GDP + H(+) [RHEA:62824]
  a beta-D-galactosyl-(1->3)-N-acetyl-beta-D-glucosaminyl derivative + GDP-beta-L-fucose = a beta-D-galactosyl-(1->3)-[alpha-L-fucosyl-(1->4)]-N-acetyl-beta-D-glucosaminyl derivative + GDP + H(+) [RHEA:23628]
  an alpha-Neu5Ac-(2->3)-beta-D-Gal-(1->3)-D-GlcNAc derivative + GDP-beta-L-fucose = an alpha-Neu5Ac-(2->3)-beta-D-Gal-(1->3)-[alpha-L-Fuc-(1->4)]-beta-D-GlcNAc derivative + GDP + H(+) [RHEA:62904]
Member: 4-galactosyl-N-acetylglucosaminide 3-alpha-L-fucosyltransferase (EC 2.4.1.152). Genes: FUT4 (A0A8C4LVF6)
  an N-acetyl-alpha-neuraminyl-(2->3)-beta-D-galactosyl-(1->4)-N-acetyl-beta-D-glucosaminyl derivative + GDP-beta-L-fucose = an alpha-Neu5Ac-(2->3)-beta-D-Gal-(1->4)-[alpha-L-Fuc-(1->3)]-beta-D-GlcNAc derivative + GDP + H(+) [RHEA:56076]
  a beta-D-galactosyl-(1->4)-N-acetyl-beta-D-glucosaminyl derivative + GDP-beta-L-fucose = a beta-D-galactosyl-(1->4)-[alpha-L-fucosyl-(1->3)]-N-acetyl-beta-D-glucosaminyl derivative + GDP + H(+) [RHEA:14257]
  an alpha-Neu5Ac-(2->3)-beta-D-Gal-(1->4)-beta-D-GlcNAc-(1->3)-beta-D-Gal-(1->4)-beta-D-GlcNAc derivative + GDP-beta-L-fucose = an alpha-Neu5Ac-(2->3)-beta-D-Gal-(1->4)-beta-D-GlcNAc-(1->3)-beta-D-Gal-(1->4)-[alpha-L-Fuc-(1->3)]-beta-D-GlcNAc derivative + GDP + H(+) [RHEA:68044]
  an alpha-Neu5Ac-(2->3)-beta-D-Gal-(1->4)-beta-D-GlcNAc6S derivative + GDP-beta-L-fucose = an alpha-Neu5Ac-(2->3)-beta-D-Gal-(1->4)-[alpha-L-Fuc-(1->3)]-beta-D-GlcNAc6S derivative + GDP + H(+) [RHEA:62004]
Member. Genes: UGGT1 (A0A8C4LEL7)
  N(4)-(alpha-D-Man-(1->2)-alpha-D-Man-(1->2)-alpha-D-Man-(1->3)-[alpha-D-Man-(1->2)-alpha-D-Man-(1->3)-[alpha-D-Man-(1->2)-alpha-D-Man-(1->6)]-alpha-D-Man-(1->6)]-beta-D-Man-(1->4)-beta-D-GlcNAc-(1->4)-beta-D-GlcNAc)-L-asparaginyl-[protein] (N-glucan mannose isomer 9A1,2,3B1,2,3) + UDP-alpha-D-glucose = N(4)-(alpha-D-Glc-(1->3)-alpha-D-Man-(1->2)-alpha-D-Man-(1->2)-alpha-D-Man-(1->3)-[alpha-D-Man-(1->2)-alpha-D-Man-(1->3)-[alpha-D-Man-(1->2)-alpha-D-Man-(1->6)]-alpha-D-Man-(1->6)]-beta-D-Man-(1->4)-beta-D-GlcNAc-(1->4)-beta-D-GlcNAc)-L-asparaginyl-[protein] + UDP + H(+) [RHEA:61304]
Member: EGF-domain serine xylosyltransferase (EC 2.4.2.63); EGF-domain serine glucosyltransferase (EC 2.4.1.376). Genes: POGLUT3 (A0A8C4LQQ9), POGLUT2 (A0A8C4MW01)
  L-seryl-[EGF-like domain protein] + UDP-alpha-D-xylose = 3-O-(beta-D-xylosyl)-L-seryl-[EGF-like domain protein] + UDP + H(+) [RHEA:62016]
  L-seryl-[EGF-like domain protein] + UDP-alpha-D-glucose = 3-O-(beta-D-glucosyl)-L-seryl-[EGF-like domain protein] + UDP + H(+) [RHEA:58116]
Member: peptide-O-fucosyltransferase (EC 2.4.1.221). Genes: POFUT1 (A0A8C4L2U7)
  L-seryl-[protein] + GDP-beta-L-fucose = 3-O-(alpha-L-fucosyl)-L-seryl-[protein] + GDP + H(+) [RHEA:63644]
  L-threonyl-[protein] + GDP-beta-L-fucose = 3-O-(alpha-L-fucosyl)-L-threonyl-[protein] + GDP + H(+) [RHEA:70491]
Member: peptide-O-fucosyltransferase (EC 2.4.1.221). Genes: FUT11 (A0A8C4MJU4), FUT10 (A0A8C4MML4)
  L-threonyl-[protein] + GDP-beta-L-fucose = 3-O-(alpha-L-fucosyl)-L-threonyl-[protein] + GDP + H(+) [RHEA:70491]
  L-seryl-[protein] + GDP-beta-L-fucose = 3-O-(alpha-L-fucosyl)-L-seryl-[protein] + GDP + H(+) [RHEA:63644]
Member: polyprenal reductase (EC 1.3.1.94); 3-oxo-5alpha-steroid 4-dehydrogenase (NADP(+)) (EC 1.3.1.22). Genes: SRD5A3 (A0A8C4MWY3)
  a di-trans,poly-cis-dolichal + NADP(+) = a di-trans,poly-cis-polyprenal + NADPH + H(+) [RHEA:80727]
  17beta-hydroxy-5alpha-androstan-3-one + NADP(+) = testosterone + NADPH + H(+) [RHEA:50820]
  androst-4-ene-3,17-dione + NADPH + H(+) = 5alpha-androstan-3,17-dione + NADP(+) [RHEA:50816]
  a 3-oxo-5alpha-steroid + NADP(+) = a 3-oxo-Delta(4)-steroid + NADPH + H(+) [RHEA:54384]
Other members. Genes: RPN2 (A0A8C4KYU4), B4GALT1 (A0A8C4L4E9), GALNT18 (A0A8C4L9Z8), TMTC1 (A0A8C4LBF4), GALNT6 (A0A8C4LBH6), MAGT1 (A0A8C4LCJ9), ALG9 (A0A8C4LF71), GALNT17 (A0A8C4LKR9), RPN1 (A0A8C4LKW7), LOC106822347 (A0A8C4LMH1), DAD1 (A0A8C4LTJ6), POGLUT1 (A0A8C4LWD0), ALG8 (A0A8C4M109), TUSC3 (A0A8C4MD18), GALNT8 (A0A8C4MDF9), DDOST (A0A8C4ME15), GALNT1 (A0A8C4MEV5), DPM3 (A0A8C4MM54), TMTC3 (A0A8C4MMS9), OGT (A0A8C4MQE6), TMTC2 (A0A8C4MRL8), TMTC4 (A0A8C4MX95), GALNT13 (A0A8C4MY71), GALNT5 (A0A8C4N637), OSTC (A0A8C4PHL6), GALNT3 (A0A8C4PVA6)

Pathway: protein glycosylation (protein modification) in Equus asinus.
